Peptidoglycan biosynthesis in Bacteroides muris (ex Afrizal et al. 2022)

Class: Cell wall biogenesis. Proteins placed by automatic annotation (unreviewed entries).

Member: D-alanine--D-alanine ligase (EC 6.3.2.4). Genes: ddl (E5355_01910, A0A4S2B651)
  2 D-alanine + ATP = D-alanyl-D-alanine + ADP + phosphate + H(+) [RHEA:11224]
Member: UDP-N-acetylmuramate dehydrogenase (EC 1.3.1.98). Genes: murB (E5355_05530, A0A4V3RCB7)
  UDP-N-acetyl-alpha-D-muramate + NADP(+) = UDP-N-acetyl-3-O-(1-carboxyvinyl)-alpha-D-glucosamine + NADPH + H(+) [RHEA:12248]
Member: glutamate racemase (EC 5.1.1.3). Genes: murI (E5355_01950, A0A4S2B5J6)
  L-glutamate = D-glutamate [RHEA:12813]
Member: UDP-N-acetylmuramoyl-L-alanine--D-glutamate ligase (EC 6.3.2.9). Genes: murD (E5355_01470, A0A4S2B6L3)
  UDP-N-acetyl-alpha-D-muramoyl-L-alanine + D-glutamate + ATP = UDP-N-acetyl-alpha-D-muramoyl-L-alanyl-D-glutamate + ADP + phosphate + H(+) [RHEA:16429]
Member: UDP-N-acetylglucosamine 1-carboxyvinyltransferase (EC 2.5.1.7). Genes: murA (E5355_10380, A0A4S2AWU6)
  phosphoenolpyruvate + UDP-N-acetyl-alpha-D-glucosamine = UDP-N-acetyl-3-O-(1-carboxyvinyl)-alpha-D-glucosamine + phosphate [RHEA:18681]
Member: UDP-N-acetylmuramate--L-alanine ligase (EC 6.3.2.8). Genes: murC (E5355_01455, A0A4S2B5B0)
  UDP-N-acetyl-alpha-D-muramate + L-alanine + ATP = UDP-N-acetyl-alpha-D-muramoyl-L-alanine + ADP + phosphate + H(+) [RHEA:23372]
Member: UDP-N-acetylmuramoyl-L-alanyl-D-glutamate--2,6-diaminopimelate ligase (EC 6.3.2.13). Genes: murE (E5355_01480, A0A4S2B7P5)
  UDP-N-acetyl-alpha-D-muramoyl-L-alanyl-D-glutamate + meso-2,6-diaminopimelate + ATP = UDP-N-acetyl-alpha-D-muramoyl-L-alanyl-gamma-D-glutamyl-meso-2,6-diaminopimelate + ADP + phosphate + H(+) [RHEA:23676]
Member: UDP-N-acetylmuramoyl-tripeptide--D-alanyl-D-alanine ligase (EC 6.3.2.10). Genes: murF (E5355_01800, A0A4V3RCN5)
  D-alanyl-D-alanine + UDP-N-acetyl-alpha-D-muramoyl-L-alanyl-gamma-D-glutamyl-meso-2,6-diaminopimelate + ATP = UDP-N-acetyl-alpha-D-muramoyl-L-alanyl-gamma-D-glutamyl-meso-2,6-diaminopimeloyl-D-alanyl-D-alanine + ADP + phosphate + H(+) [RHEA:28374]
Member: phospho-N-acetylmuramoyl-pentapeptide-transferase (EC 2.7.8.13). Genes: mraY (E5355_01475, A0A4S2B646)
  UDP-N-acetyl-alpha-D-muramoyl-L-alanyl-gamma-D-glutamyl-meso-2,6-diaminopimeloyl-D-alanyl-D-alanine + di-trans,octa-cis-undecaprenyl phosphate = di-trans,octa-cis-undecaprenyl diphospho-N-acetyl-alpha-D-muramoyl-L-alanyl-D-glutamyl-meso-2,6-diaminopimeloyl-D-alanyl-D-alanine + UMP [RHEA:28386]
Member: undecaprenyldiphospho-muramoylpentapeptide beta-N-acetylglucosaminyltransferase (EC 2.4.1.227). Genes: murG (E5355_01460, A0A4V3RCN1)
  di-trans,octa-cis-undecaprenyl diphospho-N-acetyl-alpha-D-muramoyl-L-alanyl-D-glutamyl-meso-2,6-diaminopimeloyl-D-alanyl-D-alanine + UDP-N-acetyl-alpha-D-glucosamine = di-trans,octa-cis-undecaprenyl diphospho-[N-acetyl-alpha-D-glucosaminyl-(1->4)]-N-acetyl-alpha-D-muramoyl-L-alanyl-D-glutamyl-meso-2,6-diaminopimeloyl-D-alanyl-D-alanine + UDP + H(+) [RHEA:31227]
Other members. Genes: E5355_10700 (A0A4S2AU58)
